A KEGG organism pathway
Organism: Pollicipes pollicipes (gooseneck barnacle) (Eukaryotes > Animals > other Arthropods > Crustaceans)
Derived from the reference map by orthology, which does not show that the pathway is active here.

[Interactions and regulation (reference wiring, genes placed by orthology)]
  119109329 [GNAQ]/119111956 [GNAQ] activates 119091733 [PLCB].
  119091733 [PLCB] is linked to 119095343 [PRKCA] via Diacylglycerol.
  L-Glutamate is linked to 119112839 [GRM2]/119107988 [GRM8], Nmdar1/Nmdar2, 119110252 [GRIA3] and 119092362 [SLC1A2] (relation type not given).
  119112839 [GRM2]/119107988 [GRM8] activates Gbeta5 group (Gbeta5, 119099350 [GNAI], 119099170 [GNAO], 119105674 [GNAO]).
  Gbeta5 group inhibits Ac3 group (Ac3, 119109966 [ADCY1], 119089388 [ADCY2], 119096346 [ADCY5], 119099816 [ADCY8], 119108067 [ADCY9], 119108069 [ADCY9]).
  Calcium cation/Sodium cation is linked to Nmdar1/Nmdar2 (relation type not given).
  Sodium cation is linked to 119110252 [GRIA3] (relation type not given).
  119106308 [GNAS] activates Ac3 group.
  Ac3 group is linked to 119091343 [PKA]/119107483 [PKA] via 3',5'-Cyclic AMP.
  L-Adrenaline/L-Noradrenaline is linked to 119097948 [ADRA1B]/119110140 [ADRA1A], 119090140 [ADRB1] and 119111090 [ADRA2A]/119098905 [ADRA2C] (relation type not given).
  119097948 [ADRA1B]/119110140 [ADRA1A] activates 119109329 [GNAQ]/119111956 [GNAQ].
  119111090 [ADRA2A]/119098905 [ADRA2C] activates Gbeta5 group.
  119090140 [ADRB1] activates 119106308 [GNAS].
  L-Adrenaline/L-Noradrenaline is linked to 119098990 [SLC18A1_2] (relation type not given).
  L-Glutamate is linked to 119092387 [SLC17A6_7_8] (relation type not given).
  Histamine is linked to 119106446 [HRH2] (relation type not given).
  119106446 [HRH2] activates 119106308 [GNAS].
  Histamine is linked to 119098990 [SLC18A1_2] (relation type not given).
  4-Aminobutanoate is linked to Rdl group (Rdl, Lcch3, 119098379 [GABRA], 119094563 [GABRB]) and 119091332 [SLC6A12]/119101686 [SLC6A13] (relation type not given).
  Glycine is linked to 119100104 [GLRA3] and 119106419 [SLC6A5_9] group (119106419 [SLC6A5_9], 119106421 [SLC6A5_9], 119107493 [SLC6A5_9], 119108016 [SLC6A5_9], 119111555 [SLC6A5_9]) (relation type not given).
  Cl- is linked to 119100104 [GLRA3] (relation type not given).
  Acetylcholine is linked to 119090168 [CHRM3]/119090172 [CHRM3]/119100972 [CHRM3] (relation type not given).
  119090168 [CHRM3]/119090172 [CHRM3]/119100972 [CHRM3] activates 119109329 [GNAQ]/119111956 [GNAQ].
  Adenosine is linked to 119111118 [ADORA2A]/119111122 [ADORA2A] (relation type not given).
  119111118 [ADORA2A]/119111122 [ADORA2A] activates Gbeta5 group.
  119096427 [ACHE] group (119096427 [ACHE], 119101477 [ACHE], 119101923 [ACHE], 119102837 [ACHE], 119108820 [ACHE]) is linked to ChAT via Choline.
  ChAT is linked to VAChT via Acetylcholine.
  ATP is linked to 119094882 [SLC17A9] (relation type not given).
  Dopamine is linked to 119100123 [DRD1]/119100124 [DRD1] and Dop2R (relation type not given).
  119100123 [DRD1]/119100124 [DRD1] activates 119109329 [GNAQ]/119111956 [GNAQ].
  Dop2R activates Gbeta5 group.
  Gbeta5 group inhibits 119096346 [ADCY5].
  119106308 [GNAS] activates 119096346 [ADCY5].
  119096346 [ADCY5] is linked to 119091343 [PKA]/119107483 [PKA] via 3',5'-Cyclic AMP.
  Dopamine is linked to 119098990 [SLC18A1_2] (relation type not given).
  Serotonin is linked to 119109964 [HTR2] and 119112055 [SLC6A4] (relation type not given).
  119109964 [HTR2] activates 119109329 [GNAQ]/119111956 [GNAQ].
  119092976 [TACR3]/119097781 [TACR3]/119104790 [TACR3] activates 119109329 [GNAQ]/119111956 [GNAQ].
  Serotonin is linked to 119098990 [SLC18A1_2] (relation type not given).

[Genes]
  ChAT (119104615): choline O-acetyltransferase-like [K00623; EC 2.3.1.6]
  119096427: acetylcholinesterase-like [K01049; EC 3.1.1.7]
  119101477: cholinesterase 1-like [K01049; EC 3.1.1.7]
  119101923: LOW QUALITY PROTEIN: acetylcholinesterase-like [K01049; EC 3.1.1.7]
  119102837: acetylcholinesterase-like [K01049; EC 3.1.1.7]
  119108820: acetylcholinesterase-like [K01049; EC 3.1.1.7]
  119095343: LOW QUALITY PROTEIN: protein kinase C, brain isozyme-like [K02677; EC 2.7.11.13]
  119090168: LOW QUALITY PROTEIN: muscarinic acetylcholine receptor M2-like [K04131]
  119090172: muscarinic acetylcholine receptor M2-like [K04131]
  119100972: muscarinic acetylcholine receptor DM1-like [K04131]
  119110140: adrenergic receptor alpha-1A [K04135]
  119097948: alpha-1A adrenergic receptor-like [K04136]
  119111090: adrenergic receptor alpha-2A [K04138]
  119098905: adrenergic receptor alpha-2C [K04140]
  119090140: adrenergic receptor beta-1 [K04141]
  119100123: dopamine receptor 1-like [K04144]
  119100124: dopamine receptor 1-like [K04144]
  Dop2R (119094410): dopamine receptor D2 [K04145]
  119106446: histamine receptor H2 [K04150]
  119109964: D(2) dopamine receptor-like [K04157]
  119092976: tachykinin-like peptides receptor 86C [K04224]
  119097781: tachykinin-like peptides receptor 86C [K04224]
  119104790: tachykinin-like peptides receptor 86C [K04224]
  119111118: adenosine receptor A2b-like [K04266]
  119111122: adenosine receptor A2b-like [K04266]
  119091343: cAMP-dependent protein kinase catalytic subunit 1 isoform X1 [K04345; EC 2.7.11.11]
  119107483: cAMP-dependent protein kinase catalytic subunit 1-like isoform X1 [K04345; EC 2.7.11.11]
  119099170: guanine nucleotide-binding protein G(o) subunit alpha-like [K04534]
  119105674: guanine nucleotide-binding protein G(o) subunit alpha [K04534]
  Gbeta5 (119103467): guanine nucleotide-binding protein subunit beta-5 [K04539]
  119112839: metabotropic glutamate receptor 2 [K04605]
  119107988: metabotropic glutamate receptor 2-like [K04610]
  119099350: LOW QUALITY PROTEIN: guanine nucleotide-binding protein G(i) subunit alpha-like [K04630]
  119106308: guanine nucleotide-binding protein G(s) subunit alpha [K04632]
  119109329: guanine nucleotide-binding protein G(q) subunit alpha-like isoform X1 [K04634]
  119111956: guanine nucleotide-binding protein G(q) subunit alpha isoform X1 [K04634]
  119112055: LOW QUALITY PROTEIN: sodium-dependent serotonin transporter-like [K05037]
  119106419: sodium- and chloride-dependent glycine transporter 2-like [K05038]
  119106421: sodium- and chloride-dependent neutral and basic amino acid transporter B(0+)-like isoform X1 [K05038]
  119107493: sodium-dependent proline transporter-like [K05038]
  119108016: sodium-dependent nutrient amino acid transporter 1-like [K05038]
  119111555: sodium- and chloride-dependent GABA transporter 2-like [K05038]
  119091332: solute carrier family 6 (neurotransmitter transporter, betaine/GABA) member 12 [K05045]
  119101686: solute carrier family 6 (neurotransmitter transporter, GABA) member 13 [K05046]
  119098379: gamma-aminobutyric acid receptor subunit alpha-6-like [K05175]
  Rdl (119091353): gamma-aminobutyric acid receptor subunit beta-like isoform X1 [K05181]
  119094563: gamma-aminobutyric acid receptor subunit beta-like [K05181]
  Lcch3 (119110373): gamma-aminobutyric acid receptor subunit beta-like isoform X1 [K05181]
  119100104: glycine receptor subunit alpha-3-like [K05195]
  119110252: glutamate receptor 3 [K05199]
  Nmdar1 (119092059): glutamate receptor ionotropic, NMDA 1 [K05208]
  Nmdar2 (119095313): glutamate receptor ionotropic, NMDA 2B-like isoform X1 [K05210]
  119092362: solute carrier family 1 (glial high affinity glutamate transporter), member 2 [K05613]
  119091733: LOW QUALITY PROTEIN: 1-phosphatidylinositol 4,5-bisphosphate phosphodiesterase classes I and II-like [K05858; EC 3.1.4.11]
  119109966: Ca(2+)/calmodulin-responsive adenylate cyclase-like [K08041; EC 4.6.1.1]
  119089388: adenylate cyclase type 2-like [K08042; EC 4.6.1.1]
  Ac3 (119096083): adenylate cyclase type 3-like [K08043; EC 4.6.1.1]
  119096346: adenylate cyclase type 5-like isoform X1 [K08045; EC 4.6.1.1]
  119099816: adenylate cyclase type 8-like [K08048; EC 4.6.1.1]
  119108067: adenylate cyclase type 9-like [K08049; EC 4.6.1.1]
  119108069: adenylate cyclase type 9-like [K08049; EC 4.6.1.1]
  119098990: synaptic vesicular amine transporter-like [K08155]
  119092387: vesicular glutamate transporter 1-like [K12302]
  119094882: MFS transporter, ACS family, solute carrier family 17 (sodium-dependent inorganic phosphate cotransporter), member 9 [K12303]
  VAChT (119104760): MFS transporter, DHA1 family, solute carrier family 18 (vesicular acetylcholine transporter), member A3 [K14636]

The pathway described above: Neuroactive ligand signaling - Pollicipes pollicipes (gooseneck barnacle)
KEGG pathway ppoi04082
Class: Environmental Information Processing > Signaling molecules and interaction
